Carnitine shuttle (peroxisomal) in Mus pahari
Subsystem of 10093 (GEMsforTrophicLevels), a genome-scale metabolic model of Mus pahari. It holds 8 reactions and 7 genes.

1. HMR_3027
   L-carnitine [cytosol] + malonyl-carnitin [peroxisome] <-> L-carnitine [peroxisome] + malonyl-carnitin [cytosol]
   Evidence: PMID 14598172, 18406340, 6361812, 8132483, 1735445, 1988962, 2351134, 2355017, 7892212

2. HMR_3028, EC 2.3.1.21
   CoA + malonyl-carnitin <-> L-carnitine + malonyl-CoA  (peroxisome)
   Genes: Cpt1c or Cpt1a or Cpt1b
   Evidence: PMID 1735445, 1988962, 2355017, 6361812, 7892212

3. HMR_3029
   L-carnitine [cytosol] + O-acetylcarnitine [peroxisome] <-> L-carnitine [peroxisome] + O-acetylcarnitine [cytosol]
   Genes: Crat
   Evidence: PMID 14598172, 1735445, 18406340, 1988962, 2351134, 2355017, 6361812, 7892212, 8132483

4. HMR_3030, EC 2.3.1.7
   CoA + O-acetylcarnitine <-> acetyl-CoA + L-carnitine  (peroxisome)
   Genes: Crat
   Evidence: PMID 2351134, 12562770, 14598172, 6361812, 8132483

5. HMR_3033
   L-carnitine [cytosol] + L-octanoylcarnitine [peroxisome] <-> L-carnitine [peroxisome] + L-octanoylcarnitine [cytosol]
   Genes: Slc25a20 or Slc25a29
   Evidence: PMID 14598172, 18406340, 6361812, 8132483, 1735445, 1988962, 2351134, 2355017, 7892212

6. HMR_3034, EC 2.3.1.137
   CoA + L-octanoylcarnitine <-> L-carnitine + octanoyl-CoA  (peroxisome)
   Genes: Crot
   Evidence: PMID 1735445, 1988962, 2355017, 6361812, 7892212

7. HMR_3035
   L-carnitine [cytosol] + O-propanoylcarnitine [peroxisome] <-> L-carnitine [peroxisome] + O-propanoylcarnitine [cytosol]
   Genes: Slc25a20 or Slc25a29

8. HMR_3037, EC 2.3.1.137
   CoA + O-propanoylcarnitine <-> L-carnitine + propanoyl-CoA  (peroxisome)
   Genes: Crat
   Evidence: PMID 2351134, 12562770